Organism: Mycolicibacterium neworleansense. Proteins placed by automatic annotation (unreviewed entries).

Member: phosphatidylglycerol--prolipoprotein diacylglyceryl transferase (EC 2.5.1.145). Genes: lgt (BN2156_01329, A0A0H5S0F1)
  L-cysteinyl-[prolipoprotein] + a 1,2-diacyl-sn-glycero-3-phospho-(1'-sn-glycerol) = an S-1,2-diacyl-sn-glyceryl-L-cysteinyl-[prolipoprotein] + sn-glycerol 1-phosphate + H(+) [RHEA:56712]

Pathway: lipoprotein biosynthesis (diacylglyceryl transfer) (protein modification) in Mycolicibacterium neworleansense.
